Ethanolamine degradation in Escherichia fergusonii ATCC 35469

Class: Amine and polyamine degradation. Proteins placed by automatic annotation (unreviewed entries).

Member: ethanolamine ammonia-lyase (EC 4.3.1.7). Genes: eutB (EFER_0729, B7LKJ2)
  ethanolamine = acetaldehyde + NH4(+) [RHEA:15313]
Other members. Genes: ypfE (EFER_0717, B7LKI0), cchA (EFER_0722, B7LKI5), eutA (EFER_0728, B7LKJ1), eutL (EFER_0731, B7LKJ4), yffI (EFER_0732, B7LKJ5), EFER_1989 (B7LTT9), EFER_1990 (B7LTU0), EFER_1991 (B7LTU1), EFER_1997 (B7LTU7), EFER_2008 (B7LTV6), EFER_2009 (B7LTV7), EFER_2016 (B7LTW4), EFER_2024 (B7LTX2), EFER_2025 (B7LTX3)
